AGORA2 Paenibacillus alvei DSM 29: Glycolysis/gluconeogenesis
Organism: Paenibacillus alvei DSM 29
32 reactions and 48 genes.
Reactions are grouped by the subsystem they have in other AGORA2 strains.

reaction | equation | compartment | EC | gene rule | PMID
6-phospho-beta-glucosidase | H2O + Salicin 6-phosphate => 2-(Hydroxymethyl)phenol + D-Glucose 6-phosphate | cytoplasm | 3.2.1.86 | g.25496.CDS.550 or g.25496.CDS.398 | -
alpha-D-Glucose 6-phosphate ketol-isomerase | D-Glucose 6-phosphate <=> beta-D-glucose 6-phosphate | cytoplasm | 5.3.1.9 | g.25496.CDS.4517 | -
beta-D-Glucose 6-phosphate ketol-isomerase | beta-D-glucose 6-phosphate <=> D-Fructose 6-phosphate | cytoplasm | 5.3.1.9 | g.25496.CDS.4517 | -
Phosphofructokinase | ATP + D-Fructose 6-phosphate => ADP + D-Fructose 1,6-bisphosphate + H+ | cytoplasm | 2.7.1.11 | 1206781.3.2330_22.peg | -
Fructose-Bisphosphate Aldolase | D-Fructose 1,6-bisphosphate <=> Dihydroxyacetone phosphate + Glyceraldehyde 3-phosphate | cytoplasm | 4.1.2.13 | 1206781.3.2140_5.peg or 1206781.3.421_5.peg or 1206781.3.4331_4.peg or 1206781.3.4332_4.peg | -
Triose-Phosphate Isomerase | Dihydroxyacetone phosphate <=> Glyceraldehyde 3-phosphate | cytoplasm | 5.3.1.1 | 1206781.3.2201_45.peg | -
Glyceraldehyde-3-Phosphate Dehydrogenase | Glyceraldehyde 3-phosphate + NAD+ + phosphate <=> 3-Phospho-D-glyceroyl phosphate + H+ + NADH | cytoplasm | 1.2.1.12, 1.2.1.59 | 1206781.3.2199_11.peg or 1206781.3.4879_11.peg | -
Diphosphoglyceromutase | 3-Phospho-D-glyceroyl phosphate <=> 2,3-bisphosphonato-D-glycerate(5-) + H+ | cytoplasm | 5.4.2.4 | g.25496.CDS.434 or g.25496.CDS.3019 | -
Phosphoglycerate Kinase | 3-Phospho-D-glycerate + ATP <=> 3-Phospho-D-glyceroyl phosphate + ADP | cytoplasm | 2.7.2.3 | 1206781.3.2200_30.peg | -
Fructose-Bisphosphatase | D-Fructose 1,6-bisphosphate + H2O => D-Fructose 6-phosphate + phosphate | cytoplasm | 3.1.3.11 | 1206781.3.3181_9.peg or 1206781.3.4884_10.peg | -
Glucose-6-Phosphate Isomerase | D-Glucose 6-phosphate <=> D-Fructose 6-phosphate | cytoplasm | 5.3.1.9 | 1206781.3.4093_27.peg | -
Salicin 6 phosphate glucohydrolase | H2O + Salicin 6-phosphate => 2-(Hydroxymethyl)phenol + beta-D-glucose 6-phosphate | cytoplasm | 3.2.1.86 | g.25496.CDS.398 or g.25496.CDS.550 or g.25496.CDS.398 or g.25496.CDS.550 | -
Arbutin 6-phosphate glucohydrolase | Arbutin 6-phosphate + H2O => D-Glucose 6-phosphate + Hydroquinone | cytoplasm | 3.2.1.86 | g.25496.CDS.398 or g.25496.CDS.550 | -
Arbutin 6-phosphate glucohydrolase | Arbutin 6-phosphate + H2O => beta-D-glucose 6-phosphate + Hydroquinone | cytoplasm | 3.2.1.86 | g.25496.CDS.550 or g.25496.CDS.398 or g.25496.CDS.398 or g.25496.CDS.550 | -
alcohol dehydrogenase (ethanol) | Ethanol + NAD+ <=> Acetaldehyde + H+ + NADH | cytoplasm | 1.1.1.1, 1.1.1.71 | g.25496.CDS.4900 or g.25496.CDS.267 or g.25496.CDS.4323 or g.25496.CDS.2826 or g.25496.CDS.2430 or g.25496.CDS.4323 or g.25496.CDS.2430 or g.25496.CDS.2826 or g.25496.CDS.4900 or g.25496.CDS.267 | -
Aldehyde Dehydrogenase (Acetaldehyde, NAD) | Acetaldehyde + H2O + NAD+ => Acetate + 2 H+ + NADH | cytoplasm | 1.2.1.3, 1.2.1.5 | g.25496.CDS.5665 or g.25496.CDS.3229 or g.25496.CDS.514 or g.25496.CDS.56 or g.25496.CDS.41 | -
Acetyl Coenzyme A Synthetase | Acetate + ATP + CoA => Acetyl-CoA + AMP + Diphosphate | cytoplasm | 6.2.1.1 | 1206781.3.peg.480 | -
pyruvate dehydrogenase (dihydrolipoamide) reversible | S-Acetyldihydrolipoamide + CoA <=> Acetyl-CoA + dihydrolipoamide | cytoplasm | 2.3.1.12 | g.25496.CDS.4750 | -
pyruvate dehydrogenase (dihydrolipoamide dehydrogenase) | dihydrolipoamide + NAD+ => H+ + lipoamide + NADH | cytoplasm | 1.8.1.4 | g.25496.CDS.3131 or g.25496.CDS.2613 or g.25496.CDS.4962 | -
6-phospho-beta-glucosidase | 6-Phospho-beta-D-glucosyl-(1,4)-D-glucose + H2O => D-Glucose 6-phosphate + D-glucose | cytoplasm | 3.2.1.86 | g.25496.CDS.398 or g.25496.CDS.550 or g.25496.CDS.398 or g.25496.CDS.550 | -
Hexokinase (D-Glucose:ATP) | ATP + D-glucose => ADP + D-Glucose 6-phosphate + H+ | cytoplasm | 2.7.1.1, 2.7.1.2 | 1206781.3.peg.1105 or 1206781.3.peg.2179 | -
Enolase | D-Glycerate 2-phosphate <=> H2O + Phosphoenolpyruvate | cytoplasm | 4.2.1.11 | 1206781.3.2203_3.peg | -
Pyruvate Kinase | ADP + H+ + Phosphoenolpyruvate => ATP + Pyruvate | cytoplasm | 2.7.1.40 | 1206781.3.6105_36.peg | -
L-Lactate Dehydrogenase | L-lactate + NAD+ <=> H+ + NADH + Pyruvate | cytoplasm | 1.1.1.27 | g.25496.CDS.5360 or g.25496.CDS.5360 | -
Pyruvate,phosphate dikinase. | ATP + phosphate + Pyruvate => AMP + H+ + Phosphoenolpyruvate + Diphosphate | cytoplasm | 2.7.9.1 | g.25496.CDS.4020 | -
phosphoenolpyruvate synthase | ATP + H2O + Pyruvate => AMP + 2 H+ + Phosphoenolpyruvate + phosphate | cytoplasm | 2.7.9.2 | g.25496.CDS.5289 or g.25496.CDS.5222 or g.25496.CDS.5646 | -
fructose-1-phosphate kinase | ATP + D-Fructose 1-phosphate => ADP + D-Fructose 1,6-bisphosphate + H+ | cytoplasm | 2.7.1.56 | g.25496.CDS.3155 | -
fructose-1-phosphatase | D-Fructose 1-phosphate + H2O => D-Fructose + phosphate | cytoplasm | - | g.25496.CDS.2120 | -
ATPD-glucose 6-phosphotransferase | ATP + beta D-glucose => ADP + beta-D-glucose 6-phosphate + H+ | cytoplasm | 2.7.1.1 | g.25496.CDS.1158 or g.25496.CDS.2743 | -
Phosphofructokinase | ATP + D-Tagatose 6-phosphate => ADP + H+ + D-Tagatose 1,6-biphosphate | cytoplasm | 2.7.1.11 | g.25496.CDS.2323 or g.25496.CDS.3155 | -
Phosphoglycerate Mutase | D-Glycerate 2-phosphate <=> 3-Phospho-D-glycerate | cytoplasm | 5.4.2.1, 5.4.2.11, 5.4.2.12 | 1206781.3.4440_33.peg or 1206781.3.4589_33.peg | -
D-Glyceraldehyde:NAD+ Oxidoreductase Ec:1.2.1.3 | D-Glyceraldehyde + H2O + NAD+ <=> D-glycerate + 2 H+ + NADH | cytoplasm | 1.2.1.3 | g.25496.CDS.514 or g.25496.CDS.56 or g.25496.CDS.41 or g.25496.CDS.5665 or g.25496.CDS.3229 | -

Genes: g.25496.CDS.550, g.25496.CDS.398, 1206781.3.peg.480, g.25496.CDS.4900, g.25496.CDS.267, g.25496.CDS.4323, g.25496.CDS.2826, g.25496.CDS.2430, g.25496.CDS.5665, g.25496.CDS.3229, g.25496.CDS.514, g.25496.CDS.56, g.25496.CDS.41, g.25496.CDS.434, g.25496.CDS.3019, 1206781.3.2203_3.peg, 1206781.3.2140_5.peg, 1206781.3.421_5.peg, 1206781.3.4331_4.peg, 1206781.3.4332_4.peg, 1206781.3.3181_9.peg, 1206781.3.4884_10.peg, g.25496.CDS.3155, g.25496.CDS.2120, g.25496.CDS.4517, 1206781.3.2199_11.peg, 1206781.3.4879_11.peg, 1206781.3.peg.1105, 1206781.3.peg.2179, g.25496.CDS.1158, g.25496.CDS.2743, g.25496.CDS.5360, g.25496.CDS.4750, g.25496.CDS.3131, g.25496.CDS.2613, g.25496.CDS.4962, 1206781.3.2330_22.peg, g.25496.CDS.2323, 1206781.3.4093_27.peg, 1206781.3.2200_30.peg, 1206781.3.4440_33.peg, 1206781.3.4589_33.peg, g.25496.CDS.4020, g.25496.CDS.5289, g.25496.CDS.5222, g.25496.CDS.5646, 1206781.3.6105_36.peg, 1206781.3.2201_45.peg